Clusters of the STRING functional association network
Organism: Aegilops tauschii
Each line gives the genes, then the name.

A0A452YP58 (OVATE domain-containing protein); A0A452YW38 (Uncharacterized protein); A0A452YWC9 (Uncharacterized protein); A0A452ZCM4 (RING-type E3 ubiquitin transferase); A0A452ZGG0 (Uncharacterized protein); A0A453AN51 (PH domain-containing protein); A0A453B4N1 (BAH domain-containing protein); A0A453B8X2 (Uncharacterized protein); A0A453BBH7 (BHLH domain-containing protein); A0A453BJX5 (Uncharacterized protein); A0A453BPM7 (Phytocyanin domain-containing protein); A0A453CVT0 (BHLH domain-containing protein); A0A453D874 (Polysacc_synt_4 domain-containing protein); A0A453EC95 (Uncharacterized protein); A0A453EHN7 (OVATE domain-containing protein); A0A453EY99 (LEA_2 domain-containing protein); A0A453FU63 (RING-type E3 ubiquitin transferase); A0A453FZB8 (Hemerythrin domain-containing protein); A0A453FZN6 (OVATE domain-containing protein); A0A453HFL6 (Uncharacterized protein); A0A453HN54 (F-box domain-containing protein); A0A453I6R2 (Ricin B-type lectin domain-containing protein); A0A453IJJ0 (PHD_Oberon domain-containing protein); A0A453J5P9 (Malectin_like domain-containing protein); A0A453J5U0 (Uncharacterized protein); A0A453K903 (F-box domain-containing protein); A0A453K941 (OVATE domain-containing protein); A0A453KVQ8 (AB hydrolase-1 domain-containing protein); A0A453L0G2 (AT-hook motif nuclear-localized protein); A0A453L6P9 (Uncharacterized protein); A0A453M8Y0 (Uncharacterized protein); A0A453M9K1 (Uncharacterized protein); A0A453MBU0 (LEA_2 domain-containing protein); A0A453MQJ3 (Uncharacterized protein); A0A453PA32 (OVATE domain-containing protein); A0A453QRE5 (BHLH domain-containing protein); A0A453QUZ0 (Uncharacterized protein); A0A453R5Q4 (Uncharacterized protein); A0A453SJ92 (Uncharacterized protein); A0A453TDJ2 (Uncharacterized protein) -> Mixed, incl. Ovate protein family, and Cytokinin-induced F-Box protein AT3G44326-like
A0A452YP58 (OVATE domain-containing protein); A0A452YWC9 (Uncharacterized protein); A0A452ZCM4 (RING-type E3 ubiquitin transferase); A0A452ZGG0 (Uncharacterized protein); A0A453B4N1 (BAH domain-containing protein); A0A453B8X2 (Uncharacterized protein); A0A453BBH7 (BHLH domain-containing protein); A0A453BPM7 (Phytocyanin domain-containing protein); A0A453D874 (Polysacc_synt_4 domain-containing protein); A0A453EC95 (Uncharacterized protein); A0A453EHN7 (OVATE domain-containing protein); A0A453EY99 (LEA_2 domain-containing protein); A0A453FU63 (RING-type E3 ubiquitin transferase); A0A453FZB8 (Hemerythrin domain-containing protein); A0A453FZN6 (OVATE domain-containing protein); A0A453HFL6 (Uncharacterized protein); A0A453HN54 (F-box domain-containing protein); A0A453IJJ0 (PHD_Oberon domain-containing protein); A0A453J5P9 (Malectin_like domain-containing protein); A0A453J5U0 (Uncharacterized protein); A0A453K903 (F-box domain-containing protein); A0A453K941 (OVATE domain-containing protein); A0A453KVQ8 (AB hydrolase-1 domain-containing protein); A0A453L6P9 (Uncharacterized protein); A0A453M8Y0 (Uncharacterized protein); A0A453M9K1 (Uncharacterized protein); A0A453MBU0 (LEA_2 domain-containing protein); A0A453MQJ3 (Uncharacterized protein); A0A453PA32 (OVATE domain-containing protein); A0A453QRE5 (BHLH domain-containing protein); A0A453QUZ0 (Uncharacterized protein); A0A453R5Q4 (Uncharacterized protein); A0A453SJ92 (Uncharacterized protein); A0A453TDJ2 (Uncharacterized protein) -> Mixed, incl. Cytokinin-induced F-Box protein AT3G44326-like, and Ovate protein family
A0A452YP58 (OVATE domain-containing protein); A0A452YWC9 (Uncharacterized protein); A0A452ZGG0 (Uncharacterized protein); A0A453B4N1 (BAH domain-containing protein); A0A453B8X2 (Uncharacterized protein); A0A453BBH7 (BHLH domain-containing protein); A0A453BPM7 (Phytocyanin domain-containing protein); A0A453D874 (Polysacc_synt_4 domain-containing protein); A0A453EC95 (Uncharacterized protein); A0A453EHN7 (OVATE domain-containing protein); A0A453EY99 (LEA_2 domain-containing protein); A0A453FU63 (RING-type E3 ubiquitin transferase); A0A453FZB8 (Hemerythrin domain-containing protein); A0A453FZN6 (OVATE domain-containing protein); A0A453HFL6 (Uncharacterized protein); A0A453HN54 (F-box domain-containing protein); A0A453IJJ0 (PHD_Oberon domain-containing protein); A0A453J5P9 (Malectin_like domain-containing protein); A0A453J5U0 (Uncharacterized protein); A0A453K903 (F-box domain-containing protein); A0A453K941 (OVATE domain-containing protein); A0A453L6P9 (Uncharacterized protein); A0A453M8Y0 (Uncharacterized protein); A0A453MBU0 (LEA_2 domain-containing protein); A0A453MQJ3 (Uncharacterized protein); A0A453PA32 (OVATE domain-containing protein); A0A453QRE5 (BHLH domain-containing protein); A0A453R5Q4 (Uncharacterized protein); A0A453SJ92 (Uncharacterized protein) -> Mixed, incl. Ovate protein family, and Cytokinin-induced F-Box protein AT3G44326-like
A0A452YP58 (OVATE domain-containing protein); A0A452ZGG0 (Uncharacterized protein); A0A453B4N1 (BAH domain-containing protein); A0A453BBH7 (BHLH domain-containing protein); A0A453BPM7 (Phytocyanin domain-containing protein); A0A453EC95 (Uncharacterized protein); A0A453EHN7 (OVATE domain-containing protein); A0A453FZN6 (OVATE domain-containing protein); A0A453HFL6 (Uncharacterized protein); A0A453HN54 (F-box domain-containing protein); A0A453J5U0 (Uncharacterized protein); A0A453K903 (F-box domain-containing protein); A0A453K941 (OVATE domain-containing protein); A0A453L6P9 (Uncharacterized protein); A0A453M8Y0 (Uncharacterized protein); A0A453MBU0 (LEA_2 domain-containing protein); A0A453MQJ3 (Uncharacterized protein); A0A453PA32 (OVATE domain-containing protein); A0A453QRE5 (BHLH domain-containing protein); A0A453R5Q4 (Uncharacterized protein) -> Mixed, incl. Ovate protein family, and Cytokinin-induced F-Box protein AT3G44326-like
A0A452YP58 (OVATE domain-containing protein); A0A453BBH7 (BHLH domain-containing protein); A0A453BPM7 (Phytocyanin domain-containing protein); A0A453EC95 (Uncharacterized protein); A0A453FZN6 (OVATE domain-containing protein); A0A453HN54 (F-box domain-containing protein); A0A453J5U0 (Uncharacterized protein); A0A453K903 (F-box domain-containing protein); A0A453K941 (OVATE domain-containing protein); A0A453L6P9 (Uncharacterized protein); A0A453MBU0 (LEA_2 domain-containing protein); A0A453QRE5 (BHLH domain-containing protein) -> Mixed, incl. Cytokinin-induced F-Box protein AT3G44326-like, and Transcription factor MYC1-like, bHLH domain
A0A453BBH7 (BHLH domain-containing protein); A0A453EC95 (Uncharacterized protein); A0A453K941 (OVATE domain-containing protein); A0A453MBU0 (LEA_2 domain-containing protein); A0A453QRE5 (BHLH domain-containing protein) -> Mixed, incl. Transcription factor MYC1-like, bHLH domain, and Sequence-specific mRNA binding
A0A453B8X2 (Uncharacterized protein); A0A453FZB8 (Hemerythrin domain-containing protein); A0A453IJJ0 (PHD_Oberon domain-containing protein); A0A453J5P9 (Malectin_like domain-containing protein); A0A453SJ92 (Uncharacterized protein) -> Mixed, incl. Hemerythrin-like, and Chloroplast import apparatus Tic20-like
A0A452YW38 (Uncharacterized protein); A0A453BJX5 (Uncharacterized protein); A0A453CVT0 (BHLH domain-containing protein); A0A453I6R2 (Ricin B-type lectin domain-containing protein); A0A453L0G2 (AT-hook motif nuclear-localized protein) -> Mixed, incl. Transcription factor MYC1-like, bHLH domain, and Auxin canalisation
A0A452XBF3 (Uncharacterized protein); A0A452ZXN2 (KIX_2 domain-containing protein); A0A453BAX3 (Uncharacterized protein); A0A453IJE1 (Uncharacterized protein); A0A453MK72 (KIX_2 domain-containing protein); A0A453R0D6 (Uncharacterized protein) -> Mixed, incl. Coactivator CBP, KIX domain superfamily, and ELM2 domain
A0A452XJX0 (Dirigent protein); A0A452ZV05 (OVATE domain-containing protein); A0A452ZYG8 (F-box domain-containing protein); A0A453DNF5 (C2H2-type domain-containing protein); A0A453ENF0 (NAC domain-containing protein); A0A453FI70 (OVATE domain-containing protein); A0A453FS97 (AAI domain-containing protein); A0A453GJJ4 (LEA_2 domain-containing protein); A0A453I6P6 (AAI domain-containing protein); A0A453LU18 (Phytocyanin domain-containing protein); A0A453M6C1 (F-box domain-containing protein); A0A453Q1I2 (C2 domain-containing protein); A0A453Q4Z9 (Uncharacterized protein); A0A453RN11 (AAI domain-containing protein); A0A453TBI1 (PH domain-containing protein) -> Mixed, incl. Alpha-Amylase Inhibitors (AAI), Lipid Transfer (LT) and Seed Storage (SS) Protein, and Ricin B-like lectin EULS3-like
A0A452XJX0 (Dirigent protein); A0A452ZV05 (OVATE domain-containing protein); A0A453DNF5 (C2H2-type domain-containing protein); A0A453ENF0 (NAC domain-containing protein); A0A453FI70 (OVATE domain-containing protein); A0A453GJJ4 (LEA_2 domain-containing protein); A0A453LU18 (Phytocyanin domain-containing protein) -> Mixed, incl. Ovate protein family, and Zinc finger protein JAGGED/STAMENLESS 1-like
A0A452ZYG8 (F-box domain-containing protein); A0A453FS97 (AAI domain-containing protein); A0A453I6P6 (AAI domain-containing protein); A0A453Q1I2 (C2 domain-containing protein); A0A453Q4Z9 (Uncharacterized protein); A0A453RN11 (AAI domain-containing protein) -> Mixed, incl. Cuticle development, and SRC2/BAP, C2 domain
A0A452ZCP4 (Uncharacterized protein); A0A453FH42 (Uncharacterized protein); A0A453FTV5 (Uncharacterized protein); A0A453Q442 (Uncharacterized protein); A0A453Q6B5 (Uncharacterized protein); A0A453SA39 (BHLH domain-containing protein) -> Mixed, incl. Transcription factor SAC51-like, and Uncharacterized protein At1g76660-like
A0A452YYJ8 (LEA_2 domain-containing protein); A0A452ZV06 (Peptidase A1 domain-containing protein); A0A453BMQ9 (Uncharacterized protein); A0A453BYY7 (Bulb-type lectin domain-containing protein); A0A453CLP2 (DUF4005 domain-containing protein); A0A453CUN6 (Uncharacterized protein); A0A453D192 (LEA_2 domain-containing protein); A0A453DE85 (Uncharacterized protein); A0A453E6E6 (DUF4005 domain-containing protein); A0A453E8Q1 (FLZ-type domain-containing protein); A0A453EEF5 (TCP domain-containing protein); A0A453EN33 (Uncharacterized protein); A0A453FPA3 (Uncharacterized protein); A0A453FZL7 (NAC domain-containing protein); A0A453HE52 (Uncharacterized protein); A0A453IEC6 (Uncharacterized protein); A0A453IPV3 (Uncharacterized protein); A0A453IQQ8 (Uncharacterized protein); A0A453J2R5 (C2 domain-containing protein); A0A453JPP5 (CASP-like protein); A0A453KCZ4 (LEA_2 domain-containing protein); A0A453KPI1 (Uncharacterized protein); A0A453KTB3 (Uncharacterized protein); A0A453LNE4 (S-acyltransferase); A0A453LWJ2 (Uncharacterized protein); A0A453M8L7 (Uncharacterized protein); A0A453NGU7 (Uncharacterized protein); A0A453PCD3 (Uncharacterized protein); A0A453PED0 (Uncharacterized protein); A0A453PEE6 (PPC domain-containing protein); A0A453PFP9 (Peptidase A1 domain-containing protein); A0A453PJS2 (RING-type domain-containing protein); A0A453PKN5 (Uncharacterized protein); A0A453PKQ8 (Uncharacterized protein); A0A453QFQ1 (Uncharacterized protein); A0A453RKD4 (SBP-type domain-containing protein); A0A453RKV9 (Auxin response factor); A0A453RMP3 (SBP-type domain-containing protein); A0A453S2W5 (Uncharacterized protein); A0A453S844 (Zinc_ribbon_12 domain-containing protein) -> Mostly uncharacterized, incl. Transcription elongation factor, TFIIS/CRSP70, N-terminal, sub-type, and QLQ is named after the conserved Gln, Leu, Gln motif. QLQ is found at the N-terminus of SWI2/SNF2 protein, which has been shown to be involved in protein-protein interactions. QLQ has been postulated to be involved in mediating protein interactions ...
A0A453BMQ9 (Uncharacterized protein); A0A453BYY7 (Bulb-type lectin domain-containing protein); A0A453CUN6 (Uncharacterized protein); A0A453D192 (LEA_2 domain-containing protein); A0A453E8Q1 (FLZ-type domain-containing protein); A0A453EEF5 (TCP domain-containing protein); A0A453FPA3 (Uncharacterized protein); A0A453FZL7 (NAC domain-containing protein); A0A453HE52 (Uncharacterized protein); A0A453IEC6 (Uncharacterized protein); A0A453IPV3 (Uncharacterized protein); A0A453IQQ8 (Uncharacterized protein); A0A453J2R5 (C2 domain-containing protein); A0A453JPP5 (CASP-like protein); A0A453KPI1 (Uncharacterized protein); A0A453LWJ2 (Uncharacterized protein); A0A453NGU7 (Uncharacterized protein); A0A453PCD3 (Uncharacterized protein); A0A453PEE6 (PPC domain-containing protein); A0A453PKN5 (Uncharacterized protein); A0A453RKD4 (SBP-type domain-containing protein); A0A453RKV9 (Auxin response factor); A0A453S2W5 (Uncharacterized protein) -> Mostly uncharacterized, incl. QLQ is named after the conserved Gln, Leu, Gln motif. QLQ is found at the N-terminus of SWI2/SNF2 protein, which has been shown to be involved in protein-protein interactions. QLQ has been postulated to be involved in mediating protein interactions ..., and Transcription factor, TCP
A0A453BYY7 (Bulb-type lectin domain-containing protein); A0A453CUN6 (Uncharacterized protein); A0A453D192 (LEA_2 domain-containing protein); A0A453FPA3 (Uncharacterized protein); A0A453FZL7 (NAC domain-containing protein); A0A453HE52 (Uncharacterized protein); A0A453IEC6 (Uncharacterized protein); A0A453IQQ8 (Uncharacterized protein); A0A453J2R5 (C2 domain-containing protein); A0A453JPP5 (CASP-like protein); A0A453LWJ2 (Uncharacterized protein); A0A453PCD3 (Uncharacterized protein); A0A453PKN5 (Uncharacterized protein); A0A453S2W5 (Uncharacterized protein) -> Mixed, incl. QLQ is named after the conserved Gln, Leu, Gln motif. QLQ is found at the N-terminus of SWI2/SNF2 protein, which has been shown to be involved in protein-protein interactions. QLQ has been postulated to be involved in mediating protein interactions ..., and Uncharacterized protein At1g76660-like
A0A453D192 (LEA_2 domain-containing protein); A0A453IEC6 (Uncharacterized protein); A0A453IQQ8 (Uncharacterized protein); A0A453JPP5 (CASP-like protein); A0A453LWJ2 (Uncharacterized protein); A0A453PKN5 (Uncharacterized protein) -> Mixed, incl. Uncharacterized protein At1g76660-like, and Transcription elongation factor, TFIIS/CRSP70, N-terminal, sub-type
A0A453CUN6 (Uncharacterized protein); A0A453HE52 (Uncharacterized protein); A0A453J2R5 (C2 domain-containing protein); A0A453PCD3 (Uncharacterized protein); A0A453S2W5 (Uncharacterized protein) -> QLQ is named after the conserved Gln, Leu, Gln motif. QLQ is found at the N-terminus of SWI2/SNF2 protein, which has been shown to be involved in protein-protein interactions. QLQ has been postulated to be involved in mediating protein interactions ..., and Protein storage vacuole membrane
A0A453BMQ9 (Uncharacterized protein); A0A453E8Q1 (FLZ-type domain-containing protein); A0A453IPV3 (Uncharacterized protein); A0A453KPI1 (Uncharacterized protein); A0A453NGU7 (Uncharacterized protein); A0A453RKV9 (Auxin response factor) -> Mixed, incl. SMN complex, and CYC/TB1, R domain
A0A452YYJ8 (LEA_2 domain-containing protein); A0A453CLP2 (DUF4005 domain-containing protein); A0A453DE85 (Uncharacterized protein); A0A453E6E6 (DUF4005 domain-containing protein); A0A453EN33 (Uncharacterized protein); A0A453KCZ4 (LEA_2 domain-containing protein); A0A453LNE4 (S-acyltransferase); A0A453M8L7 (Uncharacterized protein); A0A453PED0 (Uncharacterized protein); A0A453PFP9 (Peptidase A1 domain-containing protein); A0A453PJS2 (RING-type domain-containing protein); A0A453PKQ8 (Uncharacterized protein); A0A453RMP3 (SBP-type domain-containing protein); A0A453S844 (Zinc_ribbon_12 domain-containing protein) -> Mixed, incl. Domain of unknown function DUF4005, and Transcription elongation factor, TFIIS/CRSP70, N-terminal, sub-type
A0A453DE85 (Uncharacterized protein); A0A453M8L7 (Uncharacterized protein); A0A453PED0 (Uncharacterized protein); A0A453PJS2 (RING-type domain-containing protein); A0A453RMP3 (SBP-type domain-containing protein) -> Mixed, incl. SBP domain
A0A452YYJ8 (LEA_2 domain-containing protein); A0A453CLP2 (DUF4005 domain-containing protein); A0A453EN33 (Uncharacterized protein); A0A453PKQ8 (Uncharacterized protein); A0A453S844 (Zinc_ribbon_12 domain-containing protein) -> Mixed, incl. Transcription elongation factor, TFIIS/CRSP70, N-terminal, sub-type, and Probable zinc-ribbon domain
A0A452ZNA0 (Uncharacterized protein); A0A453CG45 (Hexosyltransferase); A0A453HBG7 (Uncharacterized protein); A0A453HL35 (BZIP domain-containing protein); A0A453QH62 (Protein kinase domain-containing protein); A0A453SP78 (Uncharacterized protein) -> Mixed, incl. Uncharacterized protein At4g06598-like, and Regulation of cell morphogenesis involved in differentiation
A0A453C2Y1 (Peptidase A1 domain-containing protein); A0A453HL49 (Dirigent protein); A0A453LVD9 (SANT domain-containing protein); A0A453NDM6 (Uncharacterized protein); A0A453PMR2 (Uncharacterized protein) -> Mixed, incl. Transcription repressor KANADI, and Pepsin-like domain, plant
A0A452XF18 (NB-ARC domain-containing protein); A0A452XIE0 (Neprosin domain-containing protein); A0A452XIP9 (Neprosin domain-containing protein); A0A452XJE2 (F-box domain-containing protein); A0A452XP01 (BURP domain-containing protein); A0A452XSZ8 (Uncharacterized protein); A0A452Y4J7 (PB1 domain-containing protein); A0A452YL77 (NB-ARC domain-containing protein); A0A452Z1R3 (Uncharacterized protein); A0A452ZUB1 (F-box domain-containing protein); A0A453A2M7 (F-box domain-containing protein); A0A453A9Q3 (Uncharacterized protein); A0A453AL24 (BAH domain-containing protein); A0A453APQ5 (Peptidase A1 domain-containing protein); A0A453CRA2 (BURP domain-containing protein); A0A453CZV9 (BED-type domain-containing protein); A0A453D4K2 (Uncharacterized protein); A0A453DFU9 (TF-B3 domain-containing protein); A0A453DRR4 (C1_2 domain-containing protein); A0A453DYS3 (F-box domain-containing protein); A0A453DZP4 (XH domain-containing protein); A0A453FLC3 (XH domain-containing protein); A0A453G6I1 (Peptidase A1 domain-containing protein); A0A453GGZ9 (Phytocyanin domain-containing protein); A0A453GHV8 (XH domain-containing protein); A0A453GSY9 (Uncharacterized protein); A0A453H4C9 (DUF1618 domain-containing protein); A0A453HFV0 (Peptidase A1 domain-containing protein); A0A453IML4 (Uncharacterized protein); A0A453J5E2 (Peptidase A1 domain-containing protein); A0A453JXD9 (XH domain-containing protein); A0A453JXJ8 (XH domain-containing protein); A0A453JZB7 (Uncharacterized protein); A0A453K8V7 (Uncharacterized protein); A0A453KED5 (Uncharacterized protein); A0A453KSZ2 (BAH domain-containing protein); A0A453M3V3 (NB-ARC domain-containing protein); A0A453M8J0 (Uncharacterized protein); A0A453MJB2 (BED-type domain-containing protein); A0A453N2C8 (FBD domain-containing protein); A0A453N6Y1 (BURP domain-containing protein); A0A453N7T2 (BURP domain-containing protein); A0A453NIS9 (Uncharacterized protein); A0A453NNT9 (Uncharacterized protein); A0A453QCB4 (Peptidase A1 domain-containing protein); A0A453QCY0 (TF-B3 domain-containing protein); A0A453QCY9 (F-box domain-containing protein); A0A453QDN8 (Uncharacterized protein); A0A453QVU6 (DCD domain-containing protein); A0A453RBH6 (NAC domain-containing protein); A0A453SGN1 (F-box domain-containing protein); A0A453SZG3 (Uncharacterized protein); A0A453SZG5 (Peptidase A1 domain-containing protein); A0A453SZK0 (Uncharacterized protein); A0A453SZL2 (Peptidase A1 domain-containing protein); A0A453T3Y5 (Peptidase A1 domain-containing protein); A0A453TAB4 (F-box domain-containing protein); A0A453TEA9 (Uncharacterized protein) -> Mostly uncharacterized, incl. XH domain, and BURP domain-containing protein
A0A452XJE2 (F-box domain-containing protein); A0A452XSZ8 (Uncharacterized protein); A0A452YL77 (NB-ARC domain-containing protein); A0A452Z1R3 (Uncharacterized protein); A0A453AL24 (BAH domain-containing protein); A0A453APQ5 (Peptidase A1 domain-containing protein); A0A453CRA2 (BURP domain-containing protein); A0A453CZV9 (BED-type domain-containing protein); A0A453D4K2 (Uncharacterized protein); A0A453DFU9 (TF-B3 domain-containing protein); A0A453DRR4 (C1_2 domain-containing protein); A0A453DYS3 (F-box domain-containing protein); A0A453DZP4 (XH domain-containing protein); A0A453FLC3 (XH domain-containing protein); A0A453GGZ9 (Phytocyanin domain-containing protein); A0A453GHV8 (XH domain-containing protein); A0A453H4C9 (DUF1618 domain-containing protein); A0A453HFV0 (Peptidase A1 domain-containing protein); A0A453JXD9 (XH domain-containing protein); A0A453JXJ8 (XH domain-containing protein); A0A453KSZ2 (BAH domain-containing protein); A0A453M8J0 (Uncharacterized protein); A0A453N6Y1 (BURP domain-containing protein); A0A453N7T2 (BURP domain-containing protein); A0A453NIS9 (Uncharacterized protein); A0A453NNT9 (Uncharacterized protein); A0A453QCB4 (Peptidase A1 domain-containing protein); A0A453QCY9 (F-box domain-containing protein); A0A453QDN8 (Uncharacterized protein); A0A453QVU6 (DCD domain-containing protein); A0A453SZG3 (Uncharacterized protein); A0A453SZK0 (Uncharacterized protein); A0A453TEA9 (Uncharacterized protein) -> Mixed, incl. XH domain, and C1-like domain superfamily
A0A452XSZ8 (Uncharacterized protein); A0A453CRA2 (BURP domain-containing protein); A0A453DRR4 (C1_2 domain-containing protein); A0A453DZP4 (XH domain-containing protein); A0A453FLC3 (XH domain-containing protein); A0A453GGZ9 (Phytocyanin domain-containing protein); A0A453GHV8 (XH domain-containing protein); A0A453JXD9 (XH domain-containing protein); A0A453JXJ8 (XH domain-containing protein); A0A453M8J0 (Uncharacterized protein); A0A453N6Y1 (BURP domain-containing protein); A0A453N7T2 (BURP domain-containing protein); A0A453NIS9 (Uncharacterized protein); A0A453NNT9 (Uncharacterized protein); A0A453QCY9 (F-box domain-containing protein); A0A453QDN8 (Uncharacterized protein); A0A453SZK0 (Uncharacterized protein); A0A453TEA9 (Uncharacterized protein) -> Mixed, incl. XH domain, and C1 domain
A0A452XSZ8 (Uncharacterized protein); A0A453CRA2 (BURP domain-containing protein); A0A453DZP4 (XH domain-containing protein); A0A453FLC3 (XH domain-containing protein); A0A453GGZ9 (Phytocyanin domain-containing protein); A0A453JXD9 (XH domain-containing protein); A0A453JXJ8 (XH domain-containing protein); A0A453N7T2 (BURP domain-containing protein); A0A453NIS9 (Uncharacterized protein); A0A453NNT9 (Uncharacterized protein); A0A453QDN8 (Uncharacterized protein) -> Mixed, incl. XH domain, and BURP domain-containing protein
A0A452XSZ8 (Uncharacterized protein); A0A453DZP4 (XH domain-containing protein); A0A453FLC3 (XH domain-containing protein); A0A453JXD9 (XH domain-containing protein); A0A453N7T2 (BURP domain-containing protein); A0A453NNT9 (Uncharacterized protein) -> XH domain, and FLC EXPRESSOR/FLX-like
A0A453CRA2 (BURP domain-containing protein); A0A453GGZ9 (Phytocyanin domain-containing protein); A0A453JXJ8 (XH domain-containing protein); A0A453NIS9 (Uncharacterized protein); A0A453QDN8 (Uncharacterized protein) -> Mixed, incl. Cellular manganese ion homeostasis, and Fasciclin-like arabinogalactan protein
A0A453DRR4 (C1_2 domain-containing protein); A0A453GHV8 (XH domain-containing protein); A0A453M8J0 (Uncharacterized protein); A0A453N6Y1 (BURP domain-containing protein); A0A453SZK0 (Uncharacterized protein); A0A453TEA9 (Uncharacterized protein) -> Mixed, incl. C1 domain, and Lipid storage
A0A452XJE2 (F-box domain-containing protein); A0A452YL77 (NB-ARC domain-containing protein); A0A452Z1R3 (Uncharacterized protein); A0A453AL24 (BAH domain-containing protein); A0A453APQ5 (Peptidase A1 domain-containing protein); A0A453DFU9 (TF-B3 domain-containing protein); A0A453DYS3 (F-box domain-containing protein); A0A453H4C9 (DUF1618 domain-containing protein); A0A453HFV0 (Peptidase A1 domain-containing protein); A0A453KSZ2 (BAH domain-containing protein); A0A453QCB4 (Peptidase A1 domain-containing protein); A0A453QVU6 (DCD domain-containing protein) -> Mixed, incl. Agenet-like domain, and DCD domain-containing protein NRP-like
A0A452YL77 (NB-ARC domain-containing protein); A0A452Z1R3 (Uncharacterized protein); A0A453DYS3 (F-box domain-containing protein); A0A453HFV0 (Peptidase A1 domain-containing protein); A0A453KSZ2 (BAH domain-containing protein); A0A453QVU6 (DCD domain-containing protein) -> Mixed, incl. DCD domain-containing protein NRP-like, and Agenet-like domain
A0A452XF18 (NB-ARC domain-containing protein); A0A452XIE0 (Neprosin domain-containing protein); A0A452XIP9 (Neprosin domain-containing protein); A0A452Y4J7 (PB1 domain-containing protein); A0A452ZUB1 (F-box domain-containing protein); A0A453A2M7 (F-box domain-containing protein); A0A453A9Q3 (Uncharacterized protein); A0A453G6I1 (Peptidase A1 domain-containing protein); A0A453GSY9 (Uncharacterized protein); A0A453IML4 (Uncharacterized protein); A0A453J5E2 (Peptidase A1 domain-containing protein); A0A453JZB7 (Uncharacterized protein); A0A453K8V7 (Uncharacterized protein); A0A453KED5 (Uncharacterized protein); A0A453M3V3 (NB-ARC domain-containing protein); A0A453MJB2 (BED-type domain-containing protein); A0A453N2C8 (FBD domain-containing protein); A0A453QCY0 (TF-B3 domain-containing protein); A0A453RBH6 (NAC domain-containing protein); A0A453SGN1 (F-box domain-containing protein); A0A453SZG5 (Peptidase A1 domain-containing protein); A0A453SZL2 (Peptidase A1 domain-containing protein); A0A453TAB4 (F-box domain-containing protein) -> Mostly uncharacterized, incl. Pepsin-like domain, plant, and Putative nuclear localisation signal
